One subsystem of Corynebacterium-Pseudopelargi (paromita98/RECONSTRUCTION-OF-GENOME-SCALE-METABOLIC-MODEL), a genome-scale metabolic model of Corynebacterium pseudopelargi: 3 reactions and 2 genes.

1. ATP:nicotinamide-nucleotide adenylyltransferase, EC 2.7.7.18
   ATP + Nicotinamide ribonucleotide <-> PPi + NAD  (cytosol)
   Genes: NZ_CP033898_1_573096_573707
   KEGG R00137; MetaNetX MNXR95841

2. ATP:nicotinamide-nucleotide adenylyltransferase, EC 2.7.7.18
   ATP + Nicotinate ribonucleotide <-> PPi + Deamido-NAD  (cytosol)
   Genes: NZ_CP033898_1_573096_573707
   KEGG R03005; MetaNetX MNXR101978

3. deamido-NAD+:ammonia ligase (AMP-forming), EC 6.3.1.5
   NH3 + ATP + Deamido-NAD -> PPi + 2 H+ + NAD + AMP  (cytosol)
   Genes: NZ_CP033898_1_479416_478607
   KEGG R00189; MetaNetX MNXR101897

Subsystem: NAD de novo biosynthesis IV (anaerobic)